Pathway: Butanoate metabolism - Akanthomyces muscarius
KEGG pathway amus00650
Organism: Akanthomyces muscarius (Eukaryotes > Fungi > Ascomycetes > Sordariomycetes)
The steps and any description are KEGG's general ones. This genome's genes are matched to them by orthology.
Class: Metabolism > Carbohydrate metabolism

[GABA (gamma-Aminobutyrate) shunt (module M00027, complete in this genome)]
1. L-Glutamate => 4-Aminobutanoate. L-Glutamate <=> 4-Aminobutanoate + CO2 (R00261, EC 4.1.1.15). Catalysed by glutamate decarboxylase: LMH87_005235, LMH87_009462, LMH87_009950.
2. 4-Aminobutanoate <=> Succinate semialdehyde. 4-Aminobutanoate + 2-Oxoglutarate <=> Succinate semialdehyde + L-Glutamate (R01648, EC 2.6.1.19). Catalysed by 4-aminobutyrate aminotransferase / (S)-3-amino-2-methylpropionate transaminase: LMH87_002138, LMH87_007205, LMH87_012231.
3. Succinate semialdehyde => Succinate. Succinate semialdehyde + NAD+ + H2O <=> Succinate + NADH + H+ (R00713, EC 1.2.1.16). Catalysed by succinate-semialdehyde dehydrogenase / glutarate-semialdehyde dehydrogenase: LMH87_002137, LMH87_006131, LMH87_010725. Alternatively: Succinate semialdehyde + NADP+ + H2O <=> Succinate + NADPH + H+ (R00714, EC 1.2.1.16, 1.2.1.79). Catalysed by succinate-semialdehyde dehydrogenase / glutarate-semialdehyde dehydrogenase: LMH87_002137, LMH87_006131, LMH87_010725.

[Ketone body biosynthesis, acetyl-CoA => acetoacetate/3-hydroxybutyrate/acetone (module M00088, partly present)]
1. Acetyl-CoA <=> Acetoacetyl-CoA. 2 Acetyl-CoA <=> CoA + Acetoacetyl-CoA (R00238, EC 2.3.1.9). Catalysed by acetyl-CoA C-acetyltransferase: LMH87_006188, LMH87_006821.
2. Acetoacetyl-CoA + Acetyl-CoA => (S)-3-Hydroxy-3-methylglutaryl-CoA. (S)-3-Hydroxy-3-methylglutaryl-CoA + CoA <=> Acetyl-CoA + H2O + Acetoacetyl-CoA (R01978, EC 2.3.3.10). Catalysed by hydroxymethylglutaryl-CoA synthase: LMH87_000551.
3. (S)-3-Hydroxy-3-methylglutaryl-CoA => Acetoacetate + Acetyl-CoA. (S)-3-Hydroxy-3-methylglutaryl-CoA <=> Acetyl-CoA + Acetoacetate (R01360, EC 4.1.3.4). Catalysed by hydroxymethylglutaryl-CoA lyase: LMH87_011263.
4. Acetoacetate <=> (R)-3-Hydroxybutanoate. Reaction R01361. No gene is listed for this step.
5. From the product of step 3: Acetoacetate => Acetone. Reaction R01366. No gene is listed for this step.

[Further reactions]
Acetoacetate <=> Acetoacetyl-CoA. Succinyl-CoA + Acetoacetate <=> Succinate + Acetoacetyl-CoA (R00410, EC 2.8.3.5). Catalysed by 3-oxoacid CoA-transferase: LMH87_004718, LMH87_005845.
Acetoacetate => Acetoacetyl-CoA. ATP + Acetoacetate + CoA <=> AMP + Diphosphate + Acetoacetyl-CoA (R01357, EC 6.2.1.16). Catalysed by acetoacetyl-CoA synthetase: LMH87_002559, LMH87_010772.
Pyruvate => (S)-2-Acetolactate. (S)-2-Acetolactate + CO2 <=> 2 Pyruvate (R00226, EC 2.2.1.6). Catalysed by acetolactate synthase I/II/III large subunit: LMH87_001082, LMH87_010304; acetolactate synthase I/III small subunit: LMH87_009640.
Crotonoyl-CoA <=> (S)-3-Hydroxybutanoyl-CoA. (S)-3-Hydroxybutanoyl-CoA <=> Crotonoyl-CoA + H2O (R03026, EC 4.2.1.17). Catalysed by enoyl-CoA hydratase: LMH87_003437, LMH87_004149.
(S)-3-Hydroxybutanoyl-CoA <=> Acetoacetyl-CoA. (S)-3-Hydroxybutanoyl-CoA + NAD+ <=> Acetoacetyl-CoA + NADH + H+ (R01975, EC 1.1.1.35). Catalysed by 3-hydroxyacyl-CoA dehydrogenase: LMH87_001851.
(S)-3-Hydroxybutanoyl-CoA <=> Acetoacetyl-CoA. (S)-3-Hydroxybutanoyl-CoA + NADP+ <=> Acetoacetyl-CoA + NADPH + H+ (R01976, EC 1.1.1.157). Catalysed by 3-hydroxybutyryl-CoA dehydrogenase: LMH87_002533.
2-Oxoglutarate => 2-Hydroxyglutarate. 2-Hydroxyglutarate + FAD <=> 2-Oxoglutarate + FADH2 (R03534, EC 1.1.99.2). Catalysed by 2-hydroxyglutarate dehydrogenase: LMH87_006236.

[Compounds on the reference map, across all species]
Pyruvate; Acetyl-CoA; L-Glutamate; 2-Oxoglutarate; Succinate; Succinyl-CoA; Fumarate; Methanol; Butanoyl-CoA; Acetoacetate; Acetone; Succinate semialdehyde; Butanoic acid; Acetoacetyl-CoA; 4-Aminobutanoate; (S)-3-Hydroxy-3-methylglutaryl-CoA; (R)-Malate; Diacetyl; (R)-Acetoin; Crotonoyl-CoA; 4-Hydroxybutanoic acid; (R)-3-Hydroxybutanoate; (S)-3-Hydroxybutanoyl-CoA; Maleic acid; Butanal; (S)-Acetoin; Propan-2-ol; Vinylacetyl-CoA; Glutaconyl-1-CoA; Butanoylphosphate; 2-Hydroxyglutarate; (R,R)-Butane-2,3-diol; (S,S)-Butane-2,3-diol; 2-Hydroxyglutaryl-CoA; (R)-3-Hydroxybutanoyl-CoA; (R)-3-((R)-3-Hydroxybutanoyloxy)butanoate; (S)-2-Acetolactate; 1-Butanol; Poly-beta-hydroxybutyrate; 3-Butynoate; 3-Butyn-1-al; 3-Butyn-1-ol; 4-Hydroxybutyryl-CoA; Methyl acetate; meso-2,3-Butanediol; Propane; Butane

[Modules complete in this genome]
GABA (gamma-Aminobutyrate) shunt (M00027)

[Related pathways]
Glycolysis / Gluconeogenesis; Citrate cycle (TCA cycle); Alanine, aspartate and glutamate metabolism; Arginine and proline metabolism; Pyruvate metabolism; Vitamin B6 metabolism
